Organism: Ramlibacter lithotrophicus. Proteins placed by automatic annotation (unreviewed entries).

Sub-pathway: pyridoxine 5'-phosphate from D-erythrose 4-phosphate
Step 3 of 5: phosphoserine transaminase (EC 2.6.1.52). Genes: serC (RAMLITH_16330, A0A7X6I7D5)
  O-phospho-L-serine + 2-oxoglutarate = 3-phosphooxypyruvate + L-glutamate [RHEA:14329]
  4-(phosphooxy)-L-threonine + 2-oxoglutarate = (R)-3-hydroxy-2-oxo-4-phosphooxybutanoate + L-glutamate [RHEA:16573]
Step 5 of 5: pyridoxine 5'-phosphate synthase (EC 2.6.99.2). Genes: pdxJ (RAMLITH_24515, A0A7X6I941)
  3-amino-2-oxopropyl phosphate + 1-deoxy-D-xylulose 5-phosphate = pyridoxine 5'-phosphate + phosphate + 2 H2O + H(+) [RHEA:15265]

Pathway: pyridoxine 5'-phosphate biosynthesis (cofactor biosynthesis) in Ramlibacter lithotrophicus.
